Parkinson disease - Crocuta crocuta (spotted hyena)
KEGG pathway ccru05012
Organism: Crocuta crocuta (spotted hyena) (Eukaryotes > Animals > Mammals > Carnivora)
Projected from a reference pathway through KEGG orthologs, so not all of it need apply to this organism.
Only part of this genome's gene assignments is listed here.
Class: Human Diseases > Neurodegenerative disease

[Interactions and regulation (reference wiring, genes placed by orthology)]
- UBA7 binds RPS27A/UBB/144243145 [RP-S27Ae].
- PRKN has lost its interaction with UBE2L3/UBE2L6, the complex of PSMA6 group (PSMA6, PSMA2, PSMA4, PSMA7, PSMA8, PSMA5, PSMA1, PSMA3, PSMB6, PSMB3, PSMB2, PSMB5, PSMB1, PSMB4) + PSMC4 group (PSMC4, PSMC6, PSMC3, PSMD2, PSMD1, PSMD3, PSMD12, PSMD11, PSMD6, PSMD7, PSMD13, PSMD4, PSMD14, PSMD8, ADRM1, SEM1), SNCA, GPR37, SEPTIN5 and SNCAIP.
- UBE2L3/UBE2L6 binds RPS27A/UBB/144243145 [RP-S27Ae].
- RPS27A/UBB/144243145 [RP-S27Ae] binds RPS27A/UBB/144243145 [RP-S27Ae].
- SNCA inhibits the complex of PSMA6 group + PSMC4 group.
- SNCA inhibits HSPA5.
- HSPA5 inhibits ATF6, ERN1 and EIF2AK3.
- ATF6 induces expression of DDIT3.
- EIF2AK3 activates EIF2S1.
- EIF2S1 activates ATF4.
- ATF4 induces expression of DDIT3.
- ERN1 activates XBP1.
- Adenosine activates ADORA2A.
- ADORA2A activates GNAL/144243261 [GNAS].
- GNAL/144243261 [GNAS] activates ADCY5.
- ADCY5 activates 3',5'-Cyclic AMP.
- 3',5'-Cyclic AMP activates PRKACA/PRKACB.
- Calcium cation activates CALML4 group (CALML4, CALM3, CALM2, CALM1, 144226929 [CALM], 144226930 [CALM], 144237282 [CALM]).
- CALML4 group activates CAMK2D group (CAMK2D, CAMK2B, CAMK2A, CAMK2G).
- CAMK2D group activates MAPT by phosphorylation.
- PRKN activates PLCG1.
- PLCG1 activates D-myo-Inositol 1,4,5-trisphosphate and Diacylglycerol.
- D-myo-Inositol 1,4,5-trisphosphate activates ITPR1/ITPR2.
- ITPR1/ITPR2 activates Calcium cation.
- PRKN has lost its interaction with MAOB/MAOA.
- SNCA has lost its interaction with TH.
- Dopamine has lost its interaction with DRD2 and DRD1.
- DRD2 has lost its interaction with GNAI1/GNAI3/GNAI2.
- GNAI1/GNAI3/GNAI2 has lost its interaction with ADCY5.
- DRD1 has lost its interaction with GNAL/144243261 [GNAS].
- GNAL/144243261 [GNAS] has lost its interaction with ADCY5.
- ADCY5 has lost its interaction with 3',5'-Cyclic AMP.
- 3',5'-Cyclic AMP has lost its interaction with PRKACA/PRKACB.
- SNCA inhibits SLC18A1/SLC18A2.
- Rotenone inhibits NDUFV1 group (NDUFV1, NDUFV2, NDUFA2, NDUFA3, NDUFA5, NDUFA8, NDUFA9, NDUFA10, NDUFAB1, NDUFA12, NDUFA13, NDUFB2, NDUFB3, NDUFB5, NDUFB8, NDUFB9, NDUFB10, NDUFB11, NDUFS1, NDUFS2, NDUFS3, NDUFS4, NDUFS5, NDUFS6, NDUFS8, NDUFC1, NDUFC2).
- Manganese inhibits SDHB group (SDHB, SDHC, SDHD, 144243713 [SDHD]).
- 1-Methyl-4-phenylpyridinium inhibits NDUFV1 group.
- PINK1 inhibits NDUFV1 group.
- SNCA inhibits NDUFV1 group.
- Calcium cation activates VDAC1 group (VDAC1, SLC25A5, SLC25A6, SLC25A4, SLC25A31, VDAC2, VDAC3).
- PINK1 has lost its interaction with HTRA2.
- APAF1 activates CASP9.
- CASP9 activates CASP3.
- Maneb inhibits CYC1 group (CYC1, UQCRC1, UQCRC2, UQCRH, UQCRQ, UQCR10, UQCR11).
- PINK1 has lost its interaction with PRKN.
- PRKN has lost its interaction with MFN1/MFN2.
- PARK7 has lost its interaction with BCL2L1.
- BCL2L1 has lost its interaction with BAX.
- PRKN has lost its interaction with BAX.
- SNCA inhibits KIF5A group (KIF5A, KIF5C, KIF5B, KLC3, KLC4, KLC2, KLC1).
- 144238280 [TUBA] binds TUBB4A group (TUBB4A, TUBB3, TUBB, TUBB2A, TUBB4B, TUBB6, TUBB1).
- Reactive oxygen species inhibits TXN2/TXN.
- TXN2/TXN inhibits the complex of DAXX + MAP3K5.
- The complex of DAXX + MAP3K5 activates MAPK9/MAPK8/MAPK10.
- DAXX has lost its interaction with PARK7 and TP53.
- PARK7 has lost its interaction with the complex of DAXX + MAP3K5, NFE2L2 and TP53.
- TP53 induces expression of DUSP1.
- NFE2L2 induces expression of TXN2/TXN.

[Genes]
- SDHB (144241319): succinate dehydrogenase (ubiquinone) iron-sulfur subunit [K00235; EC 1.3.5.1]
- SDHC (144228252): succinate dehydrogenase (ubiquinone) cytochrome b560 subunit [K00236]
- 144243713: succinate dehydrogenase (ubiquinone) membrane anchor subunit [K00237]
- SDHD (144245144): succinate dehydrogenase (ubiquinone) membrane anchor subunit [K00237]
- MAOB (144235110): monoamine oxidase [K00274; EC 1.4.3.4]
- MAOA (144235116): monoamine oxidase [K00274; EC 1.4.3.4]
- CYC1 (144226644): ubiquinol-cytochrome c reductase cytochrome c1 subunit [K00413]
- UQCRC1 (144242264): ubiquinol-cytochrome c reductase core subunit 1 [K00414]
- UQCRC2 (144228620): ubiquinol-cytochrome c reductase core subunit 2 [K00415]
- UQCRH (144221587): ubiquinol-cytochrome c reductase subunit 6 [K00416]
- UQCRQ (144235183): ubiquinol-cytochrome c reductase subunit 8 [K00418]
- UQCR10 (144229542): ubiquinol-cytochrome c reductase subunit 9 [K00419]
- UQCR11 (144228761): ubiquinol-cytochrome c reductase subunit 10 [K00420]
- TH (144224710): tyrosine 3-monooxygenase [K00501; EC 1.14.16.2]
- PLCG1 (144243748): phosphatidylinositol phospholipase C, gamma-1 [K01116; EC 3.1.4.11]
- APAF1 (144238436): apoptotic protease-activating factor [K02084]
- ATP5PB (144244840): F-type H+-transporting ATPase subunit b [K02127]
- ATP5MC3 (144220802): F-type H+-transporting ATPase subunit c [K02128]
- ATP5MC2 (144222814): F-type H+-transporting ATPase subunit c [K02128]
- ATP5MC1 (144242044): F-type H+-transporting ATPase subunit c [K02128]
- ATP5F1A (144242676): F-type H+-transporting ATPase subunit alpha [K02132]
- ATP5F1B (144226193): F-type H+-transporting ATPase subunit beta [K02133; EC 7.1.2.2]
- ATP5F1D (144228709): F-type H+-transporting ATPase subunit delta [K02134]
- ATP5F1E (144243280): F-type H+-transporting ATPase subunit epsilon [K02135]
- ATP5F1C (144227005): F-type H+-transporting ATPase subunit gamma [K02136]
- ATP5PO (144232634): F-type H+-transporting ATPase subunit O [K02137]
- 144240139: F-type H+-transporting ATPase subunit O [K02137]
- ATP5PD (144223480): F-type H+-transporting ATPase subunit d [K02138]
- BAX (144217673): apoptosis regulator BAX [K02159]
- CALML4 (144217103): calmodulin [K02183]
- CALM3 (144217460): calmodulin [K02183]
- CALM2 (144219222): calmodulin [K02183]
- 144226929: calmodulin [K02183]
- 144226930: calmodulin [K02183]
- 144237282: calmodulin [K02183]
- CALM1 (144245546): calmodulin [K02183]
- CASP3 (144229922): caspase 3 [K02187; EC 3.4.22.56]
- 144225243: cytochrome c oxidase subunit 1 [K02256; EC 7.1.1.9]
- COX4I1 (144223379): cytochrome c oxidase subunit 4 [K02263]
- COX4I2 (144235803): cytochrome c oxidase subunit 4 [K02263]
- COX5A (144216273): cytochrome c oxidase subunit 5a [K02264]
- COX5B (144219267): cytochrome c oxidase subunit 5b [K02265]
- COX6A1 (144233182): cytochrome c oxidase subunit 6a [K02266]
- COX6A2 (144242913): cytochrome c oxidase subunit 6a [K02266]
- COX6B2 (144225657): cytochrome c oxidase subunit 6b [K02267]
- COX6B1 (144239678): cytochrome c oxidase subunit 6b [K02267]
- COX6C (144218313): cytochrome c oxidase subunit 6c [K02268]
- COX7A2 (144236621): cytochrome c oxidase subunit 7a [K02270]
- COX7A2L (144239395): cytochrome c oxidase subunit 7a [K02270]
- COX7A1 (144239680): cytochrome c oxidase subunit 7a [K02270]
- COX7B2 (144226341): cytochrome c oxidase subunit 7b [K02271]
- COX7B (144238885): cytochrome c oxidase subunit 7b [K02271]
- COX7C (144237323): cytochrome c oxidase subunit 7c [K02272]
- COX8A (144227915): cytochrome c oxidase subunit 8 [K02273]
- DAXX (144223978): death-associated protein 6 [K02308]
- PSMA1 (144229160): 20S proteasome subunit alpha 6 [K02725; EC 3.4.25.1]
- PSMA2 (144245768): 20S proteasome subunit alpha 2 [K02726; EC 3.4.25.1]
- PSMA3 (144235164): 20S proteasome subunit alpha 7 [K02727; EC 3.4.25.1]
- PSMA4 (144240111): 20S proteasome subunit alpha 3 [K02728; EC 3.4.25.1]
- PSMA5 (144232739): 20S proteasome subunit alpha 5 [K02729; EC 3.4.25.1]
- PSMA6 (144235645): 20S proteasome subunit alpha 1 [K02730; EC 3.4.25.1]
- PSMA7 (144225611): 20S proteasome subunit alpha 4 [K02731; EC 3.4.25.1]
- PSMA8 (144243098): 20S proteasome subunit alpha 4 [K02731; EC 3.4.25.1]
- PSMB1 (144226084): 20S proteasome subunit beta 6 [K02732; EC 3.4.25.1]
- PSMB2 (144222641): 20S proteasome subunit beta 4 [K02734; EC 3.4.25.1]
- PSMB3 (144244080): 20S proteasome subunit beta 3 [K02735; EC 3.4.25.1]
- PSMB4 (144238711): 20S proteasome subunit beta 7 [K02736; EC 3.4.25.1]
- PSMB5 (144236722): 20S proteasome subunit beta 5 [K02737; EC 3.4.25.1]
- PSMB6 (144217099): 20S proteasome subunit beta 1 [K02738; EC 3.4.25.1]
- RPS27A (144238565): ubiquitin-small subunit ribosomal protein S27Ae [K02977]
- 144243145: ubiquitin-small subunit ribosomal protein S27Ae [K02977]
- PSMD2 (144223626): 26S proteasome regulatory subunit N1 [K03028]
- PSMD4 (144238689): 26S proteasome regulatory subunit N10 [K03029]
- PSMD14 (144229049): 26S proteasome regulatory subunit N11 [K03030]
- PSMD8 (144239728): 26S proteasome regulatory subunit N12 [K03031]
- PSMD1 (144226620): 26S proteasome regulatory subunit N2 [K03032]
- PSMD3 (144244024): 26S proteasome regulatory subunit N3 [K03033]
- PSMD12 (144245034): 26S proteasome regulatory subunit N5 [K03035]
- PSMD11 (144219595): 26S proteasome regulatory subunit N6 [K03036]
- PSMD6 (144228441): 26S proteasome regulatory subunit N7 [K03037]
- PSMD7 (144224596): 26S proteasome regulatory subunit N8 [K03038]
- PSMD13 (144222430): 26S proteasome regulatory subunit N9 [K03039]
- PSMC4 (144239693): 26S proteasome regulatory subunit 6B [K03063]
- PSMC6 (144234799): 26S proteasome regulatory subunit T4 [K03064]
- PSMC3 (144234143): 26S proteasome regulatory subunit T5 [K03065]
- EIF2S1 (144234027): translation initiation factor 2 subunit 1 [K03237]
- TXN2 (144229937): thioredoxin [K03671]
- TXN (144236181): thioredoxin [K03671]
- NDUFS1 (144236544): NADH dehydrogenase (ubiquinone) Fe-S protein 1 [K03934; EC 7.1.1.2]
- NDUFS2 (144228210): NADH dehydrogenase (ubiquinone) Fe-S protein 2 [K03935; EC 7.1.1.2]
- NDUFS3 (144234138): NADH dehydrogenase (ubiquinone) Fe-S protein 3 [K03936; EC 7.1.1.2]
- NDUFS4 (144222017): NADH dehydrogenase (ubiquinone) Fe-S protein 4 [K03937]
- NDUFS5 (144222631): NADH dehydrogenase (ubiquinone) Fe-S protein 5 [K03938]
- NDUFS6 (144219413): NADH dehydrogenase (ubiquinone) Fe-S protein 6 [K03939]
- NDUFS8 (144233569): NADH dehydrogenase (ubiquinone) Fe-S protein 8 [K03941; EC 7.1.1.2]
- NDUFV1 (144237720): NADH dehydrogenase (ubiquinone) flavoprotein 1 [K03942; EC 7.1.1.2]
- NDUFV2 (144243186): NADH dehydrogenase (ubiquinone) flavoprotein 2 [K03943; EC 7.1.1.2]
- NDUFA2 (144235261): NADH dehydrogenase (ubiquinone) 1 alpha subcomplex subunit 2 [K03946]
- NDUFA3 (144225797): NADH dehydrogenase (ubiquinone) 1 alpha subcomplex subunit 3 [K03947]
- NDUFA5 (144239243): NADH dehydrogenase (ubiquinone) 1 alpha subcomplex subunit 5 [K03949]
- NDUFA8 (144236130): NADH dehydrogenase (ubiquinone) 1 alpha subcomplex subunit 8 [K03952]
- NDUFA9 (144227515): NADH dehydrogenase (ubiquinone) 1 alpha subcomplex subunit 9 [K03953]
- NDUFA10 (144226076): NADH dehydrogenase (ubiquinone) 1 alpha subcomplex subunit 10 [K03954]
- NDUFAB1 (144228601): NADH dehydrogenase (ubiquinone) 1 alpha/beta subcomplex 1, acyl-carrier protein [K03955]
- NDUFB2 (144245723): NADH dehydrogenase (ubiquinone) 1 beta subcomplex subunit 2 [K03958]
- NDUFB3 (144217893): NADH dehydrogenase (ubiquinone) 1 beta subcomplex subunit 3 [K03959]
- NDUFB5 (144236917): NADH dehydrogenase (ubiquinone) 1 beta subcomplex subunit 5 [K03961]
- NDUFB8 (144218447): NADH dehydrogenase (ubiquinone) 1 beta subcomplex subunit 8 [K03964]
- NDUFB9 (144231754): NADH dehydrogenase (ubiquinone) 1 beta subcomplex subunit 9 [K03965]
- NDUFB10 (144230357): NADH dehydrogenase (ubiquinone) 1 beta subcomplex subunit 10 [K03966]
- NDUFC1 (144224863): NADH dehydrogenase (ubiquinone) 1 subunit C1 [K03967]
- NDUFC2 (144234273): NADH dehydrogenase (ubiquinone) 1 subunit C2 [K03968]
- DRD1 (144225973): dopamine receptor D1 [K04144]
- DRD2 (144245115): dopamine receptor D2 [K04145]
- GPR37 (144239278): prosaposin receptor [K04243]
- ADORA2A (144240890): adenosine receptor A2a [K04266]
- PRKACA (144232647): protein kinase A [K04345; EC 2.7.11.11]
- PRKACB (144237388): protein kinase A [K04345; EC 2.7.11.11]
- ATF4 (144226517): cyclic AMP-dependent transcription factor ATF-4 [K04374]
- MAPT (144245005): microtubule-associated protein tau [K04380]
- CASP9 (144241275): caspase 9 [K04399; EC 3.4.22.62]
- MAP3K5 (144241554): mitogen-activated protein kinase kinase kinase 5 [K04426; EC 2.7.11.25]
- MAPK9 (144216810): mitogen-activated protein kinase 8/9/10 (c-Jun N-terminal kinase) [K04440; EC 2.7.11.24]
- MAPK8 (144217028): mitogen-activated protein kinase 8/9/10 (c-Jun N-terminal kinase) [K04440; EC 2.7.11.24]
- MAPK10 (144232328): mitogen-activated protein kinase 8/9/10 (c-Jun N-terminal kinase) [K04440; EC 2.7.11.24]
- TP53 (144217086): tumor protein p53 [K04451]
- DDIT3 (144226213): DNA damage-inducible transcript 3 [K04452]
- CAMK2D (144224170): calcium/calmodulin-dependent protein kinase (CaM kinase) II [K04515; EC 2.7.11.17]
- CAMK2B (144233014): calcium/calmodulin-dependent protein kinase (CaM kinase) II [K04515; EC 2.7.11.17]
- CAMK2A (144235462): calcium/calmodulin-dependent protein kinase (CaM kinase) II [K04515; EC 2.7.11.17]
- CAMK2G (144243437): calcium/calmodulin-dependent protein kinase (CaM kinase) II [K04515; EC 2.7.11.17]
- SNCA (144232304): alpha-synuclein [K04528]
- UBE2L3 (144216548): ubiquitin-conjugating enzyme E2 L3 [K04552; EC 2.3.2.23]
- UBE2L6 (144218882): ubiquitin/ISG15-conjugating enzyme E2 L6 [K04553; EC 2.3.2.23]
- UBE2J2 (144231450): ubiquitin-conjugating enzyme E2 J2 [K04554; EC 2.3.2.23]
- PRKN (144224240): parkin [K04556; EC 2.3.2.31]
- SEPTIN5 (144216473): septin 5 [K04557]
- SNCAIP (144222512): synphilin-1 [K04558]
- SOD1 (144228390): superoxide dismutase, Cu-Zn family [K04565; EC 1.15.1.1]
- BCL2L1 (144235751): Bcl-2-like 1 (apoptosis regulator Bcl-X) [K04570]
- GNAI1 (144218587): guanine nucleotide-binding protein G(i) subunit alpha [K04630]
- GNAI3 (144232748): guanine nucleotide-binding protein G(i) subunit alpha [K04630]
- GNAI2 (144242191): guanine nucleotide-binding protein G(i) subunit alpha [K04630]
- 144243261: neuroendocrine secretory protein 55-like [K04632]
- GNAL (144243059): guanine nucleotide-binding protein G(olf) subunit alpha [K04633]
- ITPR1 (144231304): inositol 1,4,5-triphosphate receptor type 1 [K04958]
- ITPR2 (144240273): inositol 1,4,5-triphosphate receptor type 2 [K04959]
- RYR3 (144237923): ryanodine receptor 3 [K04963]
- SLC6A3 (144219421): solute carrier family 6 (neurotransmitter transporter, dopamine) member 3 [K05036]
- UCHL1 (144227294): ubiquitin carboxyl-terminal hydrolase L1 [K05611; EC 3.4.19.12]
- NFE2L2 (144220767): nuclear factor erythroid 2-related factor 2 [K05638]
- PARK7 (144231408): protein DJ-1 [K05687; EC 3.5.1.124]
- PINK1 (144241101): PTEN induced putative kinase 1 [K05688; EC 2.7.11.1]
- VDAC1 (144235190): voltage-dependent anion channel protein 1 [K05862]
- SLC25A5 (144222559): solute carrier family 25 (mitochondrial adenine nucleotide translocator), member 4/5/6/31 [K05863]
- SLC25A6 (144223940): solute carrier family 25 (mitochondrial adenine nucleotide translocator), member 4/5/6/31 [K05863]
- SLC25A4 (144230027): solute carrier family 25 (mitochondrial adenine nucleotide translocator), member 4/5/6/31 [K05863]
- SLC25A31 (144234450): solute carrier family 25 (mitochondrial adenine nucleotide translocator), member 4/5/6/31 [K05863]
- MFN2 (144231370): mitofusin 2 [K06030; EC 3.6.5.-]
- ADRM1 (144225608): 26S proteasome regulatory subunit N13 [K06691]
- 144238280: tubulin alpha-1C chain-like [K07374]
- TUBB4A (144220238): tubulin beta [K07375]
- TUBB3 (144223415): tubulin beta [K07375]
- TUBB (144224116): tubulin beta [K07375]
- TUBB2A (144236406): tubulin beta [K07375]
- TUBB4B (144237827): tubulin beta [K07375]
- TUBB6 (144243142): tubulin beta [K07375]
- TUBB1 (144243274): tubulin beta [K07375]
- ADCY5 (144234334): adenylate cyclase 5 [K08045; EC 4.6.1.1]
- SLC18A1 (144239097): MFS transporter, DHA1 family, solute carrier family 18 (vesicular amine transporter), member A1/2 [K08155]
- SLC18A2 (144244282): MFS transporter, DHA1 family, solute carrier family 18 (vesicular amine transporter), member A1/2 [K08155]
- HTRA2 (144233392): HtrA serine peptidase 2 [K08669; EC 3.4.21.108]
- UBB (144217236): ubiquitin B/C [K08770]
- LRRK2 (144222943): leucine-rich repeat kinase 2 [K08844; EC 2.7.11.1]
- ERN1 (144244977): serine/threonine-protein kinase/endoribonuclease IRE1 [K08852; EC 2.7.11.1, 3.1.26.-]
- EIF2AK3 (144233677): eukaryotic translation initiation factor 2-alpha kinase 3 [K08860; EC 2.7.11.1]
- XBP1 (144229456): X box-binding protein 1 [K09027]
- ATF6 (144228245): cyclic AMP-dependent transcription factor ATF-6 alpha [K09054]
- HSPA5 (144234884): endoplasmic reticulum chaperone BiP [K09490; EC 5.6.1.10]
- KIF5A (144226216): kinesin family member 5 (plus-end-directed kinesin ATPase) [K10396; EC 5.6.1.3]
- KIF5C (144234474): kinesin family member 5 (plus-end-directed kinesin ATPase) [K10396; EC 5.6.1.3]
- KIF5B (144238047): kinesin family member 5 (plus-end-directed kinesin ATPase) [K10396; EC 5.6.1.3]
- KLC3 (144217495): kinesin light chain [K10407]
- KLC4 (144232181): kinesin light chain [K10407]
- KLC2 (144237691): kinesin light chain [K10407]
- KLC1 (144241852): kinesin light chain [K10407]
- UBE2G1 (144217087): ubiquitin-conjugating enzyme E2 G1 [K10575; EC 2.3.2.23]
- UBA7 (144242303): ubiquitin-activating enzyme E1-like [K10698; EC 6.2.1.45]
- SEM1 (144232520): 26 proteasome complex subunit DSS1 [K10881]
- NDUFB11 (144230675): NADH dehydrogenase (ubiquinone) 1 beta subcomplex subunit 11 [K11351]
- NDUFA12 (144238371): NADH dehydrogenase (ubiquinone) 1 alpha subcomplex subunit 12 [K11352]
- NDUFA13 (144242262): NADH dehydrogenase (ubiquinone) 1 alpha subcomplex subunit 13 [K11353]
- SLC39A3 (144228687): solute carrier family 39 (zinc transporter), member 1/2/3 [K14709]
- SLC39A1 (144231606): solute carrier family 39 (zinc transporter), member 1/2/3 [K14709]
- SLC39A2 (144236673): solute carrier family 39 (zinc transporter), member 1/2/3 [K14709]
- SLC39A4 (144226642): solute carrier family 39 (zinc transporter), member 4 [K14710]
- SLC39A5 (144226176): solute carrier family 39 (zinc transporter), member 5 [K14711]
- SLC39A6 (144223097): solute carrier family 39 (zinc transporter), member 6 [K14712]
- SLC39A7 (144223986): solute carrier family 39 (zinc transporter), member 7 [K14713]
- SLC39A8 (144224661): solute carrier family 39 (zinc transporter), member 8 [K14714]
- SLC39A9 (144234011): solute carrier family 39 (zinc transporter), member 9 [K14715]
- SLC39A10 (144216450): solute carrier family 39 (zinc transporter), member 10 [K14716]
- VDAC2 (144243542): voltage-dependent anion channel protein 2 [K15040]
- VDAC3 (144239116): voltage-dependent anion channel protein 3 [K15041]
- MCU (144243521): calcium uniporter protein, mitochondrial [K20858]
- DUSP1 (144225990): dual specificity protein phosphatase 1 [K21278; EC 3.1.3.16, 3.1.3.48]
- MFN1 (144236921): mitofusin 1 [K21356; EC 3.6.5.-]
